Organism: Lolium perenne
Source: MapMan bin assignment (PLAZA 5.0)

Genes assigned to this bin (1):
- V3.Lp_chr5_0G18870

MapMan bin: Cell cycle organisation > DNA replication > elongation > DNA polymerase epsilon complex > non-catalytic component Dpb4
Identifier: 13.2.3.3.3
Parent bin: Cell cycle organisation > DNA replication > elongation > DNA polymerase epsilon complex
